Protein biosynthesis > ribosome biogenesis > large ribosomal subunit (LSU) > LSU proteome > component eL19
Spirodela polyrhiza, MapMan bin assignment (MapMan store resource 545)

Identifier: 17.1.2.1.20
Parent bin: Protein biosynthesis > ribosome biogenesis > large ribosomal subunit (LSU) > LSU proteome

Genes assigned to this bin (3):
- spipo6g0049000
- spipo15g0032300
- spipo22g0015000
